7998 (GEMsforTrophicLevels): Vitamin E metabolism
Organism: Ictalurus punctatus
51 reactions and 41 genes.

reaction | equation | compartment | EC | gene rule | PMID
HMR_6423 | alpha-tocotrienol + monodehydroascorbate <-> alpha-tocotrienoxyl radical + ascorbate | cytosol | - | - | 11160563
HMR_6426 | alpha-tocotrienol + H+ + NADPH + O2 -> 13-hydroxy-alpha-tocotrienol + H2O + NADP+ | cytosol | 1.14.13.30 | ENSIPUG00000005315 or ENSIPUG00000014509 or ENSIPUG00000014611 or ENSIPUG00000014649 | 11997390, 10191290, 12368403
HMR_6428 | 13-hydroxy-alpha-tocotrienol + H+ + 2 NADPH + 2 O2 -> 13-carboxy-alpha-tocotrienol + 3 H2O + 2 NADP+ | cytosol | 1.14.13.30 | ENSIPUG00000005315 or ENSIPUG00000014509 or ENSIPUG00000014611 or ENSIPUG00000014649 | 10191290, 11997390, 12368403
HMR_6427 | alpha-tocotrienol + H+ + NADPH + O2 -> 13-hydroxy-alpha-tocotrienol + H2O + NADP+ | endoplasmic reticulum | 1.14.13.30 | ENSIPUG00000005315 or ENSIPUG00000014509 or ENSIPUG00000014611 or ENSIPUG00000014649 | 11997390, 10191290, 12368403
HMR_6429 | 13-hydroxy-alpha-tocotrienol + H+ + 2 NADPH + 2 O2 -> 13-carboxy-alpha-tocotrienol + 3 H2O + 2 NADP+ | endoplasmic reticulum | 1.14.13.30 | ENSIPUG00000005315 or ENSIPUG00000014509 or ENSIPUG00000014611 or ENSIPUG00000014649 | 10191290, 11997390, 12368403
HMR_6432 | 13-carboxy-alpha-tocotrienol + ATP + CoA + 2 H2O + NAD+ -> 11-carboxy-alpha-tocotrienol + AMP + 2 H+ + NADH + PPi + propanoyl-CoA | mitochondria | 1.1.1.35, 1.3.3.6, 2.3.1.154, 2.3.1.16, 3.1.2.2, 4.2.1.17, 5.1.99.4, 6.2.1.- | ENSIPUG00000002518 or ENSIPUG00000003359 or ENSIPUG00000003980 or ENSIPUG00000004283 or ENSIPUG00000004754 or ENSIPUG00000006790 or ENSIPUG00000008863 or ENSIPUG00000010788 or ENSIPUG00000011849 or ENSIPUG00000012689 or ENSIPUG00000012880 or ENSIPUG00000013604 or ENSIPUG00000013705 or ENSIPUG00000014161 or ENSIPUG00000019348 or ENSIPUG00000019364 or ENSIPUG00000020272 or ENSIPUG00000020449 or ENSIPUG00000020612 or ENSIPUG00000021445 or ENSIPUG00000023570 or ENSIPUG00000023622 or ENSIPUG00000025110 | -
HMR_6433 | 11-carboxy-alpha-tocotrienol + ATP + CoA + 2 H2O + NAD+ + O2 -> 9-carboxy-alpha-tocotrienol + acetyl-CoA + AMP + 2 H+ + H2O2 + NADH + PPi | mitochondria | 1.1.1.35, 1.3.1.34, 1.3.3.6, 2.3.1.16, 3.1.2.2, 3.1.2.27, 4.2.1.17, 5.1.99.4, 5.3.3.8, 6.2.1.- | ENSIPUG00000000466 or ENSIPUG00000000573 or ENSIPUG00000002518 or ENSIPUG00000003359 or ENSIPUG00000003980 or ENSIPUG00000004283 or ENSIPUG00000004754 or ENSIPUG00000006790 or ENSIPUG00000008863 or ENSIPUG00000010788 or ENSIPUG00000011849 or ENSIPUG00000012689 or ENSIPUG00000012880 or ENSIPUG00000013604 or ENSIPUG00000013705 or ENSIPUG00000014161 or ENSIPUG00000014971 or ENSIPUG00000019348 or ENSIPUG00000019364 or ENSIPUG00000020272 or ENSIPUG00000020449 or ENSIPUG00000020612 or ENSIPUG00000020677 or ENSIPUG00000021445 or ENSIPUG00000023570 or ENSIPUG00000023622 or ENSIPUG00000025110 | -
HMR_6434 | 9-carboxy-alpha-tocotrienol + ATP + CoA + 2 H2O + NAD+ -> 7-carboxy-alpha-tocotrienol + AMP + 2 H+ + NADH + PPi + propanoyl-CoA | mitochondria | - | - | -
HMR_6435 | 7-carboxy-alpha-tocotrienol + ATP + CoA + 2 H2O + O2 -> 5-carboxy-alpha-chromanol + acetyl-CoA + AMP + H+ + H2O2 + PPi | mitochondria | 1.1.1.35, 1.3.1.34, 1.3.3.6, 2.3.1.16, 3.1.2.2, 3.1.2.27, 4.2.1.17, 5.1.99.4, 5.3.3.8, 6.2.1.- | ENSIPUG00000000466 or ENSIPUG00000000573 or ENSIPUG00000002518 or ENSIPUG00000003359 or ENSIPUG00000003980 or ENSIPUG00000004283 or ENSIPUG00000004754 or ENSIPUG00000006790 or ENSIPUG00000008863 or ENSIPUG00000010788 or ENSIPUG00000011849 or ENSIPUG00000012689 or ENSIPUG00000012880 or ENSIPUG00000013604 or ENSIPUG00000013705 or ENSIPUG00000014161 or ENSIPUG00000014971 or ENSIPUG00000019348 or ENSIPUG00000019364 or ENSIPUG00000020272 or ENSIPUG00000020449 or ENSIPUG00000020612 or ENSIPUG00000020677 or ENSIPUG00000021445 or ENSIPUG00000023570 or ENSIPUG00000023622 or ENSIPUG00000025110 | -
HMR_6436 | 5-carboxy-alpha-chromanol + ATP + CoA + 2 H2O + NAD+ + O2 -> 3-carboxy-alpha-chromanol + AMP + 2 H+ + H2O2 + NADH + PPi + propanoyl-CoA | mitochondria | 1.1.1.35, 1.3.3.6, 2.3.1.154, 2.3.1.16, 3.1.2.2, 4.2.1.17, 5.1.99.4, 6.2.1.- | ENSIPUG00000002518 or ENSIPUG00000003359 or ENSIPUG00000003980 or ENSIPUG00000004283 or ENSIPUG00000004754 or ENSIPUG00000006790 or ENSIPUG00000008863 or ENSIPUG00000010788 or ENSIPUG00000011849 or ENSIPUG00000012689 or ENSIPUG00000012880 or ENSIPUG00000013604 or ENSIPUG00000013705 or ENSIPUG00000014161 or ENSIPUG00000019348 or ENSIPUG00000019364 or ENSIPUG00000020272 or ENSIPUG00000020449 or ENSIPUG00000020612 or ENSIPUG00000021445 or ENSIPUG00000023570 or ENSIPUG00000023622 or ENSIPUG00000025110 | -
HMR_6441 | gamma-tocotrienol + H+ + NADPH + O2 -> 13-hydroxy-gamma-tocotrienol + H2O + NADP+ | cytosol | 1.14.13.30 | ENSIPUG00000005315 or ENSIPUG00000014509 or ENSIPUG00000014611 or ENSIPUG00000014649 | 11997390, 10191290, 12368403
HMR_6443 | 13-hydroxy-gamma-tocotrienol + H+ + 2 NADPH + 2 O2 -> 13-carboxy-gamma-tocotrienol + 3 H2O + 2 NADP+ | cytosol | 1.14.13.30 | ENSIPUG00000005315 or ENSIPUG00000014509 or ENSIPUG00000014611 or ENSIPUG00000014649 | 11997390, 10191290, 12368403
HMR_6442 | gamma-tocotrienol + H+ + NADPH + O2 -> 13-hydroxy-gamma-tocotrienol + H2O + NADP+ | endoplasmic reticulum | 1.14.13.30 | ENSIPUG00000005315 or ENSIPUG00000014509 or ENSIPUG00000014611 or ENSIPUG00000014649 | 11997390, 10191290, 12368403
HMR_6444 | 13-hydroxy-gamma-tocotrienol + H+ + 2 NADPH + 2 O2 -> 13-carboxy-gamma-tocotrienol + 3 H2O + 2 NADP+ | endoplasmic reticulum | 1.14.13.30 | ENSIPUG00000005315 or ENSIPUG00000014509 or ENSIPUG00000014611 or ENSIPUG00000014649 | 11997390, 10191290, 12368403
HMR_6447 | 13-carboxy-gamma-tocotrienol + ATP + CoA + 2 H2O + NAD+ -> 11-carboxy-gamma-tocotrienol + AMP + 2 H+ + NADH + PPi + propanoyl-CoA | mitochondria | - | - | -
HMR_6448 | 11-carboxy-gamma-tocotrienol + ATP + CoA + 2 H2O + NAD+ + O2 -> 9-carboxy-gamma-tocotrienol + acetyl-CoA + AMP + 2 H+ + H2O2 + NADH + PPi | mitochondria | 1.1.1.35, 1.3.1.34, 1.3.3.6, 2.3.1.16, 3.1.2.2, 3.1.2.27, 4.2.1.17, 5.1.99.4, 5.3.3.8, 6.2.1.- | ENSIPUG00000000466 or ENSIPUG00000000573 or ENSIPUG00000002518 or ENSIPUG00000003359 or ENSIPUG00000003980 or ENSIPUG00000004283 or ENSIPUG00000004754 or ENSIPUG00000006790 or ENSIPUG00000008863 or ENSIPUG00000010788 or ENSIPUG00000011849 or ENSIPUG00000012689 or ENSIPUG00000012880 or ENSIPUG00000013604 or ENSIPUG00000013705 or ENSIPUG00000014161 or ENSIPUG00000014971 or ENSIPUG00000019348 or ENSIPUG00000019364 or ENSIPUG00000020272 or ENSIPUG00000020449 or ENSIPUG00000020612 or ENSIPUG00000020677 or ENSIPUG00000021445 or ENSIPUG00000023570 or ENSIPUG00000023622 or ENSIPUG00000025110 | -
HMR_6450 | 9-carboxy-gamma-tocotrienol + ATP + CoA + 2 H2O + NAD+ -> 7-carboxy-gamma-tocotrienol + AMP + 2 H+ + NADH + PPi + propanoyl-CoA | mitochondria | 1.1.1.35, 1.3.3.6, 2.3.1.154, 2.3.1.16, 3.1.2.2, 4.2.1.17, 5.1.99.4, 6.2.1.- | ENSIPUG00000002518 or ENSIPUG00000003359 or ENSIPUG00000003980 or ENSIPUG00000004283 or ENSIPUG00000004754 or ENSIPUG00000006790 or ENSIPUG00000008863 or ENSIPUG00000010788 or ENSIPUG00000011849 or ENSIPUG00000012689 or ENSIPUG00000012880 or ENSIPUG00000013604 or ENSIPUG00000013705 or ENSIPUG00000014161 or ENSIPUG00000019348 or ENSIPUG00000019364 or ENSIPUG00000020272 or ENSIPUG00000020449 or ENSIPUG00000020612 or ENSIPUG00000021445 or ENSIPUG00000023570 or ENSIPUG00000023622 or ENSIPUG00000025110 | -
HMR_6451 | 7-carboxy-gamma-tocotrienol + ATP + CoA + 2 H2O + O2 -> 5-carboxy-gamma-chromanol + acetyl-CoA + AMP + H+ + H2O2 + PPi | mitochondria | 1.1.1.35, 1.3.1.34, 1.3.3.6, 2.3.1.16, 3.1.2.2, 3.1.2.27, 4.2.1.17, 5.1.99.4, 5.3.3.8, 6.2.1.- | ENSIPUG00000000466 or ENSIPUG00000000573 or ENSIPUG00000002518 or ENSIPUG00000003359 or ENSIPUG00000003980 or ENSIPUG00000004283 or ENSIPUG00000004754 or ENSIPUG00000006790 or ENSIPUG00000008863 or ENSIPUG00000010788 or ENSIPUG00000011849 or ENSIPUG00000012689 or ENSIPUG00000012880 or ENSIPUG00000013604 or ENSIPUG00000013705 or ENSIPUG00000014161 or ENSIPUG00000014971 or ENSIPUG00000019348 or ENSIPUG00000019364 or ENSIPUG00000020272 or ENSIPUG00000020449 or ENSIPUG00000020612 or ENSIPUG00000020677 or ENSIPUG00000021445 or ENSIPUG00000023570 or ENSIPUG00000023622 or ENSIPUG00000025110 | -
HMR_6453 | 5-carboxy-gamma-chromanol + ATP + CoA + 2 H2O + NAD+ + O2 -> AMP + gamma-carboxyethyl-hydroxychroman + 2 H+ + H2O2 + NADH + PPi + propanoyl-CoA | mitochondria | 1.1.1.35, 1.3.3.6, 2.3.1.154, 2.3.1.16, 3.1.2.2, 4.2.1.17, 5.1.99.4, 6.2.1.- | ENSIPUG00000002518 or ENSIPUG00000003359 or ENSIPUG00000003980 or ENSIPUG00000004283 or ENSIPUG00000004754 or ENSIPUG00000006790 or ENSIPUG00000008863 or ENSIPUG00000010788 or ENSIPUG00000011849 or ENSIPUG00000012689 or ENSIPUG00000012880 or ENSIPUG00000013604 or ENSIPUG00000013705 or ENSIPUG00000014161 or ENSIPUG00000019348 or ENSIPUG00000019364 or ENSIPUG00000020272 or ENSIPUG00000020449 or ENSIPUG00000020612 or ENSIPUG00000021445 or ENSIPUG00000023570 or ENSIPUG00000023622 or ENSIPUG00000025110 | -
HMR_6459 | 5-nitro-gamma-tocopherol <-> gamma-tocopheroxyl-radical + nitrite | cytosol | - | - | 11890747, 9789014
HMR_6456: HMR 6456 | gamma-tocopheroxyl-radical + H+ <-> gamma-tocopherol | cytosol | - | - | 9789014
HMR_6460 | 5-nitro-gamma-tocopherol + H2O <-> gamma-tocopherol + H+ + peroxynitrite | cytosol | - | - | 11890747
HMR_6464 | gamma-tocopherol + H+ + NADPH + O2 -> 13-hydroxy-gamma-tocopherol + H2O + NADP+ | cytosol | 1.14.13.30 | ENSIPUG00000005315 or ENSIPUG00000014509 or ENSIPUG00000014611 or ENSIPUG00000014649 | 11997390
HMR_6466 | 13-hydroxy-gamma-tocopherol + H+ + 2 NADPH + 2 O2 -> 13-carboxy-gamma-tocopherol + 3 H2O + 2 NADP+ | cytosol | 1.14.13.30 | ENSIPUG00000005315 or ENSIPUG00000014509 or ENSIPUG00000014611 or ENSIPUG00000014649 | 11997390
HMR_6457 | 8alpha-hydroxy-gamma-tocopherone <-> gamma-tocopheroxyl-radical + hydroxide | cytosol | - | - | 10385606, 9789014, 11722951
RE3636C: RE3636 | gamma-tocopheroxyl-radical + H2O <-> 8alpha-hydroxy-gamma-tocopherone + H+ | cytosol | 1.3.3.6 | - | 10385606, 11722951, 9789014
HMR_6458 | 8alpha-hydroxy-gamma-tocopherone <-> gamma-tocopheryl-quinone | cytosol | - | - | 9789014, 11722951
HMR_6461 | nitrosoperoxycarbonate -> CO2 + peroxynitrite | cytosol | - | - | 9425126
HMR_6465 | gamma-tocopherol + H+ + NADPH + O2 -> 13-hydroxy-gamma-tocopherol + H2O + NADP+ | endoplasmic reticulum | 1.14.13.30 | ENSIPUG00000005315 or ENSIPUG00000014509 or ENSIPUG00000014611 or ENSIPUG00000014649 | 11997390
HMR_6467 | 13-hydroxy-gamma-tocopherol + H+ + 2 NADPH + 2 O2 -> 13-carboxy-gamma-tocopherol + 3 H2O + 2 NADP+ | endoplasmic reticulum | 1.14.13.30 | ENSIPUG00000005315 or ENSIPUG00000014509 or ENSIPUG00000014611 or ENSIPUG00000014649 | 11997390
HMR_6470 | 13-carboxy-gamma-tocopherol + ATP + CoA + 2 H2O + NAD+ + O2 -> 11-carboxy-gamma-chromanol + AMP + 2 H+ + H2O2 + NADH + PPi + propanoyl-CoA | mitochondria | - | - | -
HMR_6471 | 11-carboxy-gamma-chromanol + ATP + CoA + 2 H2O + NAD+ + O2 -> 9-carboxy-gamma-chromanol + acetyl-CoA + AMP + 2 H+ + H2O2 + NADH + PPi | mitochondria | 1.1.1.35, 1.3.3.6, 2.3.1.154, 2.3.1.16, 3.1.2.2, 4.2.1.17, 5.1.99.4, 6.2.1.- | ENSIPUG00000002518 or ENSIPUG00000003359 or ENSIPUG00000003980 or ENSIPUG00000004283 or ENSIPUG00000004754 or ENSIPUG00000006790 or ENSIPUG00000008863 or ENSIPUG00000010788 or ENSIPUG00000011849 or ENSIPUG00000012689 or ENSIPUG00000012880 or ENSIPUG00000013604 or ENSIPUG00000013705 or ENSIPUG00000014161 or ENSIPUG00000019348 or ENSIPUG00000019364 or ENSIPUG00000020272 or ENSIPUG00000020449 or ENSIPUG00000020612 or ENSIPUG00000021445 or ENSIPUG00000023570 or ENSIPUG00000023622 or ENSIPUG00000025110 | -
HMR_6472 | 9-carboxy-gamma-chromanol + ATP + CoA + 2 H2O + NAD+ + O2 -> 7-carboxy-gamma-chromanol + AMP + 2 H+ + H2O2 + NADH + PPi + propanoyl-CoA | mitochondria | 1.1.1.35, 1.3.3.6, 2.3.1.154, 2.3.1.16, 3.1.2.2, 4.2.1.17, 5.1.99.4, 6.2.1.- | ENSIPUG00000002518 or ENSIPUG00000003359 or ENSIPUG00000003980 or ENSIPUG00000004283 or ENSIPUG00000004754 or ENSIPUG00000006790 or ENSIPUG00000008863 or ENSIPUG00000010788 or ENSIPUG00000011849 or ENSIPUG00000012689 or ENSIPUG00000012880 or ENSIPUG00000013604 or ENSIPUG00000013705 or ENSIPUG00000014161 or ENSIPUG00000019348 or ENSIPUG00000019364 or ENSIPUG00000020272 or ENSIPUG00000020449 or ENSIPUG00000020612 or ENSIPUG00000021445 or ENSIPUG00000023570 or ENSIPUG00000023622 or ENSIPUG00000025110 | -
HMR_6473 | 7-carboxy-gamma-chromanol + ATP + CoA + 2 H2O + NAD+ + O2 -> 5-carboxy-gamma-chromanol + acetyl-CoA + AMP + 2 H+ + H2O2 + NADH + PPi | mitochondria | 1.1.1.35, 1.3.3.6, 2.3.1.154, 2.3.1.16, 3.1.2.2, 4.2.1.17, 5.1.99.4, 6.2.1.- | ENSIPUG00000002518 or ENSIPUG00000003359 or ENSIPUG00000003980 or ENSIPUG00000004283 or ENSIPUG00000004754 or ENSIPUG00000006790 or ENSIPUG00000008863 or ENSIPUG00000010788 or ENSIPUG00000011849 or ENSIPUG00000012689 or ENSIPUG00000012880 or ENSIPUG00000013604 or ENSIPUG00000013705 or ENSIPUG00000014161 or ENSIPUG00000019348 or ENSIPUG00000019364 or ENSIPUG00000020272 or ENSIPUG00000020449 or ENSIPUG00000020612 or ENSIPUG00000021445 or ENSIPUG00000023570 or ENSIPUG00000023622 or ENSIPUG00000025110 | -
HMR_6476 | alpha-tocopherol + H+ + NADPH + O2 -> 13-hydroxy-alpha-tocopherol + H2O + NADP+ | cytosol | 1.14.13.30 | ENSIPUG00000005315 or ENSIPUG00000014509 or ENSIPUG00000014611 or ENSIPUG00000014649 | 11997390
HMR_6478 | 13-hydroxy-alpha-tocopherol + H+ + 2 NADPH + 2 O2 -> 13-carboxy-alpha-tocopherol + 3 H2O + 2 NADP+ | cytosol | 1.14.13.30 | ENSIPUG00000005315 or ENSIPUG00000014509 or ENSIPUG00000014611 or ENSIPUG00000014649 | 11997390
HMR_6500: HMR 6500 | alpha-tocopheryl hydroquinone [cytosol] + ubiquinone [mitochondria] <-> alpha-tocopheryl quinone [cytosol] + ubiquinol [mitochondria] | several | - | - | 9223282
HMR_6501 | 8alpha-hydroxytocopherone <-> alpha-tocopheryl quinone | cytosol | - | - | 10385606
RE2327C: RE2327 | alpha-tocopheryl hydroquinone + ubiquinone <-> alpha-tocopheryl quinone + ubiquinol | cytosol | 1.14.99.10 | - | 9223282
HMR_6477 | alpha-tocopherol + H+ + NADPH + O2 -> 13-hydroxy-alpha-tocopherol + H2O + NADP+ | endoplasmic reticulum | 1.14.13.30 | ENSIPUG00000005315 or ENSIPUG00000014509 or ENSIPUG00000014611 or ENSIPUG00000014649 | 11997390
HMR_6479 | 13-hydroxy-alpha-tocopherol + H+ + 2 NADPH + 2 O2 -> 13-carboxy-alpha-tocopherol + 3 H2O + 2 NADP+ | endoplasmic reticulum | 1.14.13.30 | ENSIPUG00000005315 or ENSIPUG00000014509 or ENSIPUG00000014611 or ENSIPUG00000014649 | 11997390
HMR_6482 | 13-carboxy-alpha-tocopherol + ATP + CoA + 2 H2O + NAD+ + O2 -> 11-carboxy-alpha-chromanol + AMP + 2 H+ + H2O2 + NADH + PPi + propanoyl-CoA | mitochondria | - | - | -
HMR_6484 | 11-carboxy-alpha-chromanol + ATP + CoA + 2 H2O + NAD+ + O2 -> 9-carboxy-alpha-chromanol + acetyl-CoA + AMP + 2 H+ + H2O2 + NADH + PPi | mitochondria | 1.1.1.35, 1.3.3.6, 2.3.1.154, 2.3.1.16, 3.1.2.2, 4.2.1.17, 5.1.99.4, 6.2.1.- | ENSIPUG00000002518 or ENSIPUG00000003359 or ENSIPUG00000003980 or ENSIPUG00000004283 or ENSIPUG00000004754 or ENSIPUG00000006790 or ENSIPUG00000008863 or ENSIPUG00000010788 or ENSIPUG00000011849 or ENSIPUG00000012689 or ENSIPUG00000012880 or ENSIPUG00000013604 or ENSIPUG00000013705 or ENSIPUG00000014161 or ENSIPUG00000019348 or ENSIPUG00000019364 or ENSIPUG00000020272 or ENSIPUG00000020449 or ENSIPUG00000020612 or ENSIPUG00000021445 or ENSIPUG00000023570 or ENSIPUG00000023622 or ENSIPUG00000025110 | -
HMR_6486 | 9-carboxy-alpha-chromanol + ATP + CoA + 2 H2O + NAD+ + O2 -> 7-carboxy-alpha-chromanol + AMP + 2 H+ + H2O2 + NADH + PPi + propanoyl-CoA | mitochondria | 1.1.1.35, 1.3.3.6, 2.3.1.154, 2.3.1.16, 3.1.2.2, 4.2.1.17, 5.1.99.4, 6.2.1.- | ENSIPUG00000002518 or ENSIPUG00000003359 or ENSIPUG00000003980 or ENSIPUG00000004283 or ENSIPUG00000004754 or ENSIPUG00000006790 or ENSIPUG00000008863 or ENSIPUG00000010788 or ENSIPUG00000011849 or ENSIPUG00000012689 or ENSIPUG00000012880 or ENSIPUG00000013604 or ENSIPUG00000013705 or ENSIPUG00000014161 or ENSIPUG00000019348 or ENSIPUG00000019364 or ENSIPUG00000020272 or ENSIPUG00000020449 or ENSIPUG00000020612 or ENSIPUG00000021445 or ENSIPUG00000023570 or ENSIPUG00000023622 or ENSIPUG00000025110 | -
HMR_6488 | 7-carboxy-alpha-chromanol + ATP + CoA + 2 H2O + NAD+ + O2 -> 5-carboxy-alpha-chromanol + acetyl-CoA + AMP + 2 H+ + H2O2 + NADH + PPi | mitochondria | - | - | -
RE2375C: RE2375 | H2O + 7,8-Epoxy-8Alpha-Hydroperoxytocopherone <-> H2O2 + 5,6-Epoxy-Alpha-Tocopheryl Quinone | cytosol | 1.14.14.1 | - | 10385606
RE2377C: RE2377 | H2O + 4Alpha,5-Epoxy-8Alpha-Hydroperoxytocopherone <-> H2O2 + 2,3-Epoxy-Alpha-Tocopheryl Quinone | cytosol | - | - | 10385606
HMR_6490 | gamma-carboxyethyl-hydroxychroman + UDP-glucuronate -> gamma-CEHC-glucuronide + UDP | cytosol | 2.4.1.17 | ENSIPUG00000001120 or ENSIPUG00000001134 or ENSIPUG00000001375 or ENSIPUG00000003020 or ENSIPUG00000009765 or ENSIPUG00000017460 or ENSIPUG00000017554 or ENSIPUG00000022972 | 10191290
HMR_6492 | gamma-CEHC-glucuronide + H2O <-> gamma-carboxyethyl-hydroxychroman + glucuronate + H+ | cytosol | 3.2.1.31 | ENSIPUG00000010379 or ENSIPUG00000011688 | 10191290
HMR_6495 | 3-carboxy-alpha-chromanol + UDP-glucuronate -> alpha-CEHC-glucuronide + UDP | cytosol | 2.4.1.17 | ENSIPUG00000001120 or ENSIPUG00000001134 or ENSIPUG00000001375 or ENSIPUG00000003020 or ENSIPUG00000009765 or ENSIPUG00000017460 or ENSIPUG00000017554 or ENSIPUG00000022972 | 10191290
HMR_6496 | alpha-CEHC-glucuronide + H2O -> 3-carboxy-alpha-chromanol + glucuronate + H+ | cytosol | 3.2.1.31 | ENSIPUG00000010379 or ENSIPUG00000011688 | 10191290, 11818531, 11087858, 10690708

Genes: ENSIPUG00000005315, ENSIPUG00000014509, ENSIPUG00000014611, ENSIPUG00000014649, ENSIPUG00000002518, ENSIPUG00000003359, ENSIPUG00000003980, ENSIPUG00000004283, ENSIPUG00000004754, ENSIPUG00000006790, ENSIPUG00000008863, ENSIPUG00000010788, ENSIPUG00000011849, ENSIPUG00000012689, ENSIPUG00000012880, ENSIPUG00000013604, ENSIPUG00000013705, ENSIPUG00000014161, ENSIPUG00000019348, ENSIPUG00000019364, ENSIPUG00000020272, ENSIPUG00000020449, ENSIPUG00000020612, ENSIPUG00000021445, ENSIPUG00000023570, ENSIPUG00000023622, ENSIPUG00000025110, ENSIPUG00000000466, ENSIPUG00000000573, ENSIPUG00000014971, ENSIPUG00000020677, ENSIPUG00000001120, ENSIPUG00000001134, ENSIPUG00000001375, ENSIPUG00000003020, ENSIPUG00000009765, ENSIPUG00000017460, ENSIPUG00000017554, ENSIPUG00000022972, ENSIPUG00000010379, ENSIPUG00000011688